Organism: Pseudohalocynthiibacter aestuariivivens RR4-35, genome GCF_011040495.1 (Alphaproteobacteria); 5 of 5 orthologous groups of one pathway present.

- GcvP1, Glycine cleavage system protein P (pyridoxal-binding), N-terminal domain (COG0403; EC 1.4.4.2): G5B38_RS08585 (WP_165194077.1, 949 aa)
  N(6)-[(R)-lipoyl]-L-lysyl-[glycine-cleavage complex H protein] + glycine + H(+) = N(6)-[(R)-S(8)-aminomethyldihydrolipoyl]-L-lysyl-[glycine-cleavage complex H protein] + CO2
- GcvP2, Glycine cleavage system protein P (pyridoxal-binding), C-terminal domain (COG1003; EC 1.4.4.2): G5B38_RS08585 (WP_165194077.1, 949 aa)
  N(6)-[(R)-lipoyl]-L-lysyl-[glycine-cleavage complex H protein] + glycine + H(+) = N(6)-[(R)-S(8)-aminomethyldihydrolipoyl]-L-lysyl-[glycine-cleavage complex H protein] + CO2
- GcvT, Glycine cleavage system protein T (aminomethyltransferase) (COG0404; EC 2.1.2.10): G5B38_RS00860 (WP_165191978.1, 806 aa), G5B38_RS01415 (WP_165192083.1, 836 aa), G5B38_RS03275 (WP_165192413.1, 814 aa), G5B38_RS03530 (WP_165192454.1, 806 aa), G5B38_RS03545 (WP_165192457.1, 817 aa), G5B38_RS04180 (WP_165192611.1, 804 aa), G5B38_RS05170 (WP_165192966.1, 1004 aa), G5B38_RS06335 (WP_165193354.1, 974 aa), G5B38_RS07495 (WP_165193728.1, 982 aa), G5B38_RS08360 (WP_165194002.1, 801 aa), G5B38_RS08365 (WP_165194004.1, 795 aa), G5B38_RS08595 (WP_165194080.1, 374 aa), G5B38_RS08855 (WP_165194170.1, 816 aa), G5B38_RS08865 (WP_165194173.1, 814 aa), G5B38_RS12830 (WP_165195505.1, 816 aa), G5B38_RS14850 (WP_241188112.1, 814 aa), G5B38_RS17380 (WP_165197130.1, 819 aa), G5B38_RS17405 (WP_165197140.1, 392 aa), G5B38_RS17970 (WP_165197318.1, 369 aa)
  N(6)-[(R)-S(8)-aminomethyldihydrolipoyl]-L-lysyl-[protein] + (6S)-5,6,7,8-tetrahydrofolate = N(6)-[(R)-dihydrolipoyl]-L-lysyl-[protein] + (6R)-5,10-methylene-5,6,7,8-tetrahydrofolate + NH4(+)
- GcvH, Glycine cleavage system protein H (lipoate-binding) (COG0509): G5B38_RS08590 (WP_165194079.1, 119 aa)
- Lpd, Dihydrolipoyl dehydrogenase (COG1249; EC 1.8.1.4): G5B38_RS03055 (WP_165192375.1, 578 aa), G5B38_RS03210 (WP_165192401.1, 464 aa), G5B38_RS05070 (WP_165192930.1, 451 aa), G5B38_RS08195 (WP_165193957.1, 481 aa), G5B38_RS14335 (WP_165196027.1, 477 aa), G5B38_RS14795 (WP_165196191.1, 472 aa), G5B38_RS14930 (WP_165196238.1, 477 aa), G5B38_RS15445 (WP_165196422.1, 462 aa), G5B38_RS20530 (WP_165198504.1, 689 aa)
  N(6)-[(R)-dihydrolipoyl]-L-lysyl-[protein] + NAD(+) = N(6)-[(R)-lipoyl]-L-lysyl-[protein] + NADH + H(+)

Pathway or system: Glycine cleavage.
